Organism: Phyllostachys edulis
Source: MosobambooCyc enzyme list, placed on PMN pathways by enzyme name (computationally predicted pathway/genome database)

Steps:
1. chitin + H2O => 2 chitodextrin (EC 3.2.1.14)
   enzyme: endochitinase, encoded by PH02Gene08364, PH02Gene27297, PH02Gene12922, PH02Gene12923, PH02Gene13180, PH02Gene08593, PH02Gene15483, PH02Gene15484, PH02Gene15485, PH02Gene10501, PH02Gene43713, PH02Gene23438, PH02Gene23439, PH02Gene24967, PH02Gene30002, PH02Gene40516, PH02Gene40716, PH02Gene40836, PH02Gene16703, PH02Gene14038, PH02Gene32087, PH02Gene32287, PH02Gene28083, PH02Gene48111, PH02Gene50251, PH02Gene50253, PH02Gene26602, PH02Gene37697, PH02Gene09239, PH02Gene13735, PH02Gene07831, PH02Gene44098, PH02Gene03004, PH02Gene03005, PH02Gene05185, PH02Gene05186, PH02Gene05187, PH02Gene05189, PH02Gene28233, PH02Gene33922, PH02Gene14320, PH02Gene38035, PH02Gene46610, PH02Gene46612, PH02Gene38034, PH02Gene40743, PH02Gene40744, PH02Gene43452, PH02Gene43453, PH02Gene08804, PH02Gene43455, PH02Gene02161, PH02Gene03197, PH02Gene12137, PH02Gene36429, PH02Gene36437, PH02Gene40155, PH02Gene46946, PH02Gene46947, PH02Gene31597, PH02Gene49640, PH02Gene47378, PH02Gene42442, PH02Gene06594, PH02Gene51507, PH02Gene04344, PH02Gene21730, PH02Gene33145, PH02Gene49087
2. a chitodextrin [out] => a chitodextrin [in]
   no enzyme is linked to this step in the database
3. a chitodextrin + n H2O => n N,N'-diacetylchitobiose + N,N',N''-triacetylchitotriose (EC 3.2.1.202)
   no enzyme is linked to this step in the database
4. N,N',N''-triacetylchitotriose + H2O => N,N'-diacetylchitobiose + N-acetyl-D-glucosamine (EC 3.2.1.52)
   no enzyme is linked to this step in the database
5. N,N'-diacetylchitobiose + H2O => 2 N-acetyl-D-glucosamine (EC 3.2.1.52)
   no enzyme is linked to this step in the database
   follows step 3

Genes (69): PH02Gene08364, PH02Gene27297, PH02Gene12922, PH02Gene12923, PH02Gene13180, PH02Gene08593, PH02Gene15483, PH02Gene15484, PH02Gene15485, PH02Gene10501, PH02Gene43713, PH02Gene23438, PH02Gene23439, PH02Gene24967, PH02Gene30002, PH02Gene40516, PH02Gene40716, PH02Gene40836, PH02Gene16703, PH02Gene14038, PH02Gene32087, PH02Gene32287, PH02Gene28083, PH02Gene48111, PH02Gene50251, PH02Gene50253, PH02Gene26602, PH02Gene37697, PH02Gene09239, PH02Gene13735, PH02Gene07831, PH02Gene44098, PH02Gene03004, PH02Gene03005, PH02Gene05185, PH02Gene05186, PH02Gene05187, PH02Gene05189, PH02Gene28233, PH02Gene33922, PH02Gene14320, PH02Gene38035, PH02Gene46610, PH02Gene46612, PH02Gene38034, PH02Gene40743, PH02Gene40744, PH02Gene43452, PH02Gene43453, PH02Gene08804, PH02Gene43455, PH02Gene02161, PH02Gene03197, PH02Gene12137, PH02Gene36429, PH02Gene36437, PH02Gene40155, PH02Gene46946, PH02Gene46947, PH02Gene31597, PH02Gene49640, PH02Gene47378, PH02Gene42442, PH02Gene06594, PH02Gene51507, PH02Gene04344, PH02Gene21730, PH02Gene33145, PH02Gene49087

Pathway name: chitin degradation II (Vibrio)

Identifier: PWY-6902
Pathway class: Chitin Degradation; Glycan Pathways
Evidence in the reference record: computational

Summary (from the reference record of this pathway):
General Background Chitin is the second most abundant biologically produced polymer (cellulose is the most abundant). Chitin is found in the cell walls of fungi, yeast and green algae, as well as the exoskeletons of crustaceans (including planktonic types) and insects. In the marine environment chitin is an abundant polysaccharide that is a source of carbon and nitrogen for marine organisms. Its degradation by several genera of marine chitinolytic bacteria is part of the cycling of nutrients in ocean water. In addition to ocean water, chitinase genes have been identified in bacteria from freshwater and saline lakes, estuaries, and soil. Within bacteria, the ability to degrade chitin appears to be limited to the Proteobacteria, Bacteroidetes, Actinobacteria and Firmicutes (in [PMID 17933912] and reviewed in [PMID 21607543]). Some bacterial species have been shown to contain multiple chitinase genes to efficiently utilize different forms of chitin and some of its by-products [PMID 16535505]. Chitin degradation is also important in the terrestrial environment where it is degraded by chitinolytic enzymes in plants, fungi, insects and mammals, as well as other bacteria. The pathway shown here is the beginning of the chitin catabolic pathway as studied in the family Vibrionaceae (the later part of the pathway is described in chitin derivatives degradation. However, since the enzymes EC 3.2.1.14, chitinase and EC 3.2.1.52, β-N-acetylhexosaminidase are also found in many other organisms, this segment of the pathway is potentially present in a wide taxonomic range. About This Pathway The chitin catabolic pathway has been studied in species of the genus Vibrio [PMID 1761533, 11850417, 17933912, 19553519]. The proposed pathway shown here for Vibrio cholerae and Vibrio furnissii involves a core set of genes that appear to be conserved in members of the family Vibrionaceae. The predicted gene functions are based on a combination of biochemical evidence in Vibrio species, microarray expression data, experimental evidence, and bioinformatic predictions [PMID 17933912]. Overall, chitin utilization is a highly complex process that has been divided into several stages (sensing, attachment, extracellular degradation, uptake and catabolism) and involves many genes [PMID 14699052, 14983042]. The overall pathway spans the extracellular space, periplasm, and cytosol. This pathway shows reactions that can occur in the extracellular space and periplasm, as proposed and summarized in [PMID 17933912]. The cytosolic reactions are shown in pathway chitin derivatives degradation as indicated by the pathway link. Several extracellular chitinases break down the chitin polymer into chitodextrins greater than two residues in length (N-acetyl-D-glucosamine oligosaccharides, GlcNAcn) [PMID 9791107, 14983042, 16535505]. These oligosaccharides are transported into the periplasm via a specific outer membrane known as chitoporin [PMID 10913115]. Any GlcNAc monomers (N-acetyl-D-glucosamine) or GlcNAc dimers (N,N'-diacetylchitobiose) are believed to enter via nonspecific outer membrane porins (not shown) [PMID 17933912]. In the periplasm, chitodextrinases [PMID 8969204] and β-N-acetylglucosaminidases [PMID 8969205] degrade the GlcNAc oligosaccharides to monomers and dimers. The dimer (N,N'-diacetylchitobiose) is transported across the inner membrane into the cytosol by an ABC-type transporter (as shown in pathway chitin derivatives degradation) [PMID 14699052, 8969203, 17933912]. The monomer (N-acetyl-D-glucosamine) can be transported across the inner membrane into the cytosol with concomitant phosphorylation to N-acetyl-D-glucosamine 6-phosphate by a PTSGlcNAc transporter (as shown in pathway chitin derivatives degradation) [PMID 8969209, 14699052, 17933912]. The Vibrio furnissii GlcNAc/Glc PTS permease has been partially characterized [PMID 8969209]. Although not shown in this pathway, it has been suggested that because some forms of natural chitin can contain deacetylated residues (see chitin deacetylase and [PMID 16878976]) partially deacetylated chitooligosaccharides might also be found in the periplasm ([PMID 17933912]). For example, the disaccharide GlcNAc-GlcN (N-acetyl-β-D-glucosaminyl-(1→4)-D-glucosamine) was proposed to be catabolized in the periplasm by a deacetylase (VC1280) [PMID 17933912]. However, the VC1280 enzyme (see chitin oligosaccharide deacetylase) was shown by [PMID 17884842] to be secreted into the extracellular medium. It was specific for the penultimate GlcNAc moiety at the nonreducing end of chitooligosaccharides, but its action on substrate GlcNAc-GlcN was not experimentally tested. If the proposed product (GlcN)2 (chitobiose) is present in the periplasm, it could undergo PTS transport into the cytosol with concomitant phosphorylation [PMID 14983042, 17933912] as shown in pathway chitin derivatives degradation. Some other Vibrio species such as Vibrio parahaemolyticus and Vibrio alginolyticus, contain a gene that encodes an extracellular chitin disaccharide deacetylase, EC 3.5.1.105 (see chitin oligosaccharide deacetylase and chitin disaccharide deacetylase for these organisms, respectively). These enzymes hydrolyze the acetamide bond at the reducing end residue of N,N'-diacetylchitobiose (the major hydrolysis product of extracellular chitinase) to produce extracellular GlcNAc-GlcN (N-acetyl-β-D-glucosaminyl-(1→4)-D-glucosamine). This latter compound has been shown in Vibrio parahaemolyticus to be a specific inducer of chitinolytic enzyme synthesis and also a chemotactic attractant in these organisms [PMID 19553519, 21575022]. Carnivorous Plants A few plants have specialized their physiology to consume and digest insects as a source of nutrients [PMID 20009546]. Several species of carnivorous plants are known, including Nepenthes, popularly known as the pitcher plant. These plants produce pitchers, specialized morphological adaptations geared to trap, retain and digest insects [PMID 21135573]. The pitchers contain a highly acidic fluid rich in digestive enzymes. Studies have shown that when a prey is trapped the pH in the pitcher fluid drops due to the activity of proton pumps [PMID 11525511]. Several enzymes have been reported in the pitcher fluid, including β-D-xylosidase, β-1,3-glucanase and chitinases. The chitinases are essential for the degradation of the hard chitin exteriors of the insect prey [PMID 18183948].
